Lysine biosynthesis - Corynebacterium casei
KEGG pathway ccg00300
Organism: Corynebacterium casei (Prokaryotes > Bacteria > Actinomycetota > Corynebacterium)
Genes are placed on KEGG's reference pathway by orthology. The organism may not use every step.
Class: Metabolism > Amino acid metabolism

[Lysine biosynthesis, succinyl-DAP pathway, aspartate => lysine (module M00016, complete in this genome)]
Step 1: L-Aspartate => 4-Phospho-L-aspartate. ATP + L-Aspartate <=> ADP + 4-Phospho-L-aspartate (R00480, EC 2.7.2.4). Catalysed by aspartate kinase: CCASEI_01670.
Step 2: 4-Phospho-L-aspartate => L-Aspartate 4-semialdehyde. L-Aspartate 4-semialdehyde + Orthophosphate + NADP+ <=> 4-Phospho-L-aspartate + NADPH + H+ (R02291, EC 1.2.1.11). Catalysed by aspartate-semialdehyde dehydrogenase: CCASEI_01665.
Step 3: L-Aspartate 4-semialdehyde => (2S,4S)-4-Hydroxy-2,3,4,5-tetrahydrodipicolinate. L-Aspartate 4-semialdehyde + Pyruvate <=> (2S,4S)-4-Hydroxy-2,3,4,5-tetrahydrodipicolinate + H2O (R10147, EC 4.3.3.7). Catalysed by 4-hydroxy-tetrahydrodipicolinate synthase: CCASEI_11185, CCASEI_06255, CCASEI_09245.
Step 4: (2S,4S)-4-Hydroxy-2,3,4,5-tetrahydrodipicolinate => 2,3,4,5-Tetrahydrodipicolinate. 2,3,4,5-Tetrahydrodipicolinate + NAD+ + H2O <=> (2S,4S)-4-Hydroxy-2,3,4,5-tetrahydrodipicolinate + NADH + H+ (R04198, EC 1.17.1.8). Catalysed by 4-hydroxy-tetrahydrodipicolinate reductase: CCASEI_06245. Alternatively: 2,3,4,5-Tetrahydrodipicolinate + NADP+ + H2O <=> (2S,4S)-4-Hydroxy-2,3,4,5-tetrahydrodipicolinate + NADPH + H+ (R04199, EC 1.17.1.8). Catalysed by 4-hydroxy-tetrahydrodipicolinate reductase: CCASEI_06245.
Step 5: 2,3,4,5-Tetrahydrodipicolinate => N-Succinyl-2-L-amino-6-oxoheptanedioate. Succinyl-CoA + 2,3,4,5-Tetrahydrodipicolinate + H2O <=> CoA + N-Succinyl-2-L-amino-6-oxoheptanedioate (R04365, EC 2.3.1.117). Catalysed by 2,3,4,5-tetrahydropyridine-2,6-dicarboxylate N-succinyltransferase: CCASEI_09060.
Step 6: N-Succinyl-2-L-amino-6-oxoheptanedioate <=> N-Succinyl-LL-2,6-diaminoheptanedioate. N-Succinyl-LL-2,6-diaminoheptanedioate + 2-Oxoglutarate <=> N-Succinyl-2-L-amino-6-oxoheptanedioate + L-Glutamate (R04475, EC 2.6.1.17). Catalysed by acetylornithine/N-succinyldiaminopimelate aminotransferase: argD (CCASEI_07810); N-succinyldiaminopimelate aminotransferase: CCASEI_10350.
Step 7: N-Succinyl-LL-2,6-diaminoheptanedioate => LL-2,6-Diaminoheptanedioate. N-Succinyl-LL-2,6-diaminoheptanedioate + H2O <=> Succinate + LL-2,6-Diaminoheptanedioate (R02734, EC 3.5.1.18). Catalysed by succinyl-diaminopimelate desuccinylase: CCASEI_09050.
Step 8: LL-2,6-Diaminoheptanedioate <=> meso-2,6-Diaminoheptanedioate (R02735, EC 5.1.1.7). Catalysed by diaminopimelate epimerase: dapF (CCASEI_06390).
Step 9: meso-2,6-Diaminoheptanedioate => L-Lysine. meso-2,6-Diaminoheptanedioate <=> L-Lysine + CO2 (R00451, EC 4.1.1.20). Catalysed by diaminopimelate decarboxylase: CCASEI_08780, CCASEI_01620.

[Further reactions]
2-Oxoadipate <=> L-2-Aminoadipate. L-2-Aminoadipate + 2-Oxoglutarate <=> 2-Oxoadipate + L-Glutamate (R01939, EC 2.6.1.39). Catalysed by 2-aminoadipate transaminase: CCASEI_03765.
meso-2,6-Diaminoheptanedioate => UDP-N-acetylmuramoyl-L-alanyl-gamma-D-glutamyl-meso-2,6-diaminopimelate. ATP + UDP-N-acetylmuramoyl-L-alanyl-D-glutamate + meso-2,6-Diaminoheptanedioate <=> ADP + Orthophosphate + UDP-N-acetylmuramoyl-L-alanyl-gamma-D-glutamyl-meso-2,6-diaminopimelate (R02788, EC 6.3.2.13). Catalysed by UDP-N-acetylmuramoyl-L-alanyl-D-glutamate--2,6-diaminopimelate ligase: murE (CCASEI_05485).
UDP-N-acetylmuramoyl-L-alanyl-gamma-D-glutamyl-meso-2,6-diaminopimelate => UDP-N-acetylmuramoyl-L-alanyl-D-glutamyl-6-carboxy-L-lysyl-D-alanyl-D-alanine. ATP + UDP-N-acetylmuramoyl-L-alanyl-gamma-D-glutamyl-meso-2,6-diaminopimelate + D-Alanyl-D-alanine <=> ADP + Orthophosphate + UDP-N-acetylmuramoyl-L-alanyl-D-glutamyl-6-carboxy-L-lysyl-D-alanyl-D-alanine (R04617, EC 6.3.2.10). Catalysed by UDP-N-acetylmuramoyl-tripeptide--D-alanyl-D-alanine ligase: CCASEI_05490.
L-Homoserine <=> L-Aspartate 4-semialdehyde. L-Homoserine + NAD+ <=> L-Aspartate 4-semialdehyde + NADH + H+ (R01773, EC 1.1.1.3). Catalysed by homoserine dehydrogenase: CCASEI_08775.
L-Homoserine <=> L-Aspartate 4-semialdehyde. L-Homoserine + NADP+ <=> L-Aspartate 4-semialdehyde + NADPH + H+ (R01775, EC 1.1.1.3). Catalysed by homoserine dehydrogenase: CCASEI_08775.

[Compounds on the reference map, across all species]
Acetyl-CoA; 2-Oxoglutarate; L-Lysine; L-Aspartate; L-Homoserine; 2-Oxoadipate; L-Aspartate 4-semialdehyde; N6-(L-1,3-Dicarboxypropyl)-L-lysine; LL-2,6-Diaminoheptanedioate; meso-2,6-Diaminoheptanedioate; L-2-Aminoadipate; (R)-2-Hydroxybutane-1,2,4-tricarboxylate; 4-Phospho-L-aspartate; L-2-Amino-6-oxoheptanedioate; 2,3,4,5-Tetrahydrodipicolinate; (Z)-But-1-ene-1,2,4-tricarboxylate; L-2-Aminoadipate 6-semialdehyde; N6-Acetyl-LL-2,6-diaminoheptanedioate; N-Succinyl-LL-2,6-diaminoheptanedioate; N-Succinyl-2-L-amino-6-oxoheptanedioate; UDP-N-acetylmuramoyl-L-alanyl-gamma-D-glutamyl-meso-2,6-diaminopimelate; UDP-N-acetylmuramoyl-L-alanyl-D-glutamyl-6-carboxy-L-lysyl-D-alanyl-D-alanine; alpha-Aminoadipoyl-S-acyl enzyme; N-Acetyl-L-2-amino-6-oxopimelate; L-2-Aminoadipate adenylate; Homoisocitrate; L-Pyrrolysine; LysW-gamma-L-alpha-aminoadipate; LysW-gamma-L-alpha-aminoadipyl 6-phosphate; LysW-gamma-L-alpha-aminoadipate 6-semialdehyde; LysW-gamma-L-lysine; (2S,4S)-4-Hydroxy-2,3,4,5-tetrahydrodipicolinate; (2R,3R)-3-Methylornithine; (2R,3R)-3-Methylornithinyl-N6-lysine; (2R,3R)-3-Methylglutamyl-5-semialdehyde-N6-lysine

[Modules complete in this genome]
Lysine biosynthesis, succinyl-DAP pathway, aspartate => lysine (M00016)

[Related pathways]
Glycolysis / Gluconeogenesis; Citrate cycle (TCA cycle); Alanine, aspartate and glutamate metabolism; Glycine, serine and threonine metabolism; Lysine degradation; Peptidoglycan biosynthesis; Pyruvate metabolism
